# Cationic antimicrobial peptide (CAMP) resistance - Burkholderia aenigmatica
KEGG pathway baen01503
Organism: Burkholderia aenigmatica (Prokaryotes > Bacteria > Betaproteobacteria > Burkholderia)
Genes are placed on KEGG's reference pathway by orthology. The organism may not use every step.
Class: Human Diseases > Drug resistance: antimicrobial

## Interactions and regulation (reference wiring, genes placed by orthology)
L3V59_35055 [acrA] group (L3V59_35055 [acrA], L3V59_38425 [acrA], L3V59_14995 [acrA], L3V59_23050 [acrA], L3V59_23145 [acrA]) binds bpeB group (bpeB, L3V59_35050 [acrB], L3V59_38420 [acrB], L3V59_23045 [acrB], L3V59_23140 [acrB]).
The complex of L3V59_35055 [acrA] group + bpeB group binds L3V59_19590 [tolC]/L3V59_27235 [tolC].
lpxA activates KDO2-lipid A.

## Genes
L3V59_10535: glycosyltransferase [K10012; EC 2.4.2.53]
L3V59_10550: 4-deoxy-4-formamido-L-arabinose-phosphoundecaprenol deformylase [K13014; EC 3.5.1.-]
L3V59_14770: N-acetylmuramoyl-L-alanine amidase [K01448; EC 3.5.1.28]
L3V59_24855: N-acetylmuramoyl-L-alanine amidase [K01448; EC 3.5.1.28]
L3V59_05625: DegQ family serine endoprotease [K04771; EC 3.4.21.107]
L3V59_15030: DegQ family serine endoprotease [K04771; EC 3.4.21.107]
L3V59_22355: trypsin-like peptidase domain-containing protein [K04771; EC 3.4.21.107]
L3V59_23560: Do family serine endopeptidase [K04771; EC 3.4.21.107]
L3V59_16745: thiol:disulfide interchange protein DsbA/DsbL [K03673; EC 1.8.4.15]
L3V59_11910: peptidyl-prolyl cis-trans isomerase [K03767; EC 5.2.1.8]
L3V59_35055: efflux RND transporter periplasmic adaptor subunit [K03585]
L3V59_38425: efflux RND transporter periplasmic adaptor subunit [K03585]
L3V59_14995: efflux RND transporter periplasmic adaptor subunit [K03585]
L3V59_23050: efflux RND transporter periplasmic adaptor subunit [K03585]
L3V59_23145: efflux RND transporter periplasmic adaptor subunit [K03585]
L3V59_35050: multidrug efflux RND transporter permease subunit [K18138]
L3V59_38420: efflux RND transporter permease subunit [K18138]
bpeB (L3V59_14990): efflux RND transporter permease BpeB [K18138]
L3V59_23045: efflux RND transporter permease subunit [K18138]
L3V59_23140: efflux RND transporter permease subunit [K18138]
L3V59_19590: TolC family protein [K12340]
L3V59_27235: TolC family protein [K12340]
lpxA (L3V59_11475): acyl-ACP--UDP-N-acetylglucosamine O-acyltransferase [K00677; EC 2.3.1.129]
mprF (L3V59_22185): bifunctional lysylphosphatidylglycerol flippase/synthetase MprF [K14205; EC 2.3.2.3]
